A KEGG organism pathway
Organism: Phaenicophaeus curvirostris (chestnut-breasted malkoha) (Eukaryotes > Animals > Birds > other Neoaves)
The steps and any description are KEGG's general ones. This genome's genes are matched to them by orthology.
Only part of this genome's gene assignments is listed here.

[Reaction sequence 1 (genes listed for only part of it)]
1. Propanoyl-CoA <=> Propenoyl-CoA. Electron-transferring flavoprotein + Propanoyl-CoA <=> Reduced electron-transferring flavoprotein + Propenoyl-CoA (R04432, EC 1.3.8.1). Catalysed by butyryl-CoA dehydrogenase: ACADS (138728251). Alternatively: Propanoyl-CoA + Oxygen <=> Propenoyl-CoA + Hydrogen peroxide (R12356, EC 1.3.3.6). Catalysed by acyl-CoA oxidase: ACOX3 (138720290), ACOX1 (138728958).
2. Propenoyl-CoA <=> 3-Hydroxypropionyl-CoA. 3-Hydroxypropionyl-CoA <=> Propenoyl-CoA + H2O (R03045, EC 4.2.1.17). Catalysed by enoyl-CoA hydratase: ECHS1 (138724020); enoyl-CoA hydratase / 3-hydroxyacyl-CoA dehydrogenase / 3,2-trans-enoyl-CoA isomerase: EHHADH (138724783); enoyl-CoA hydratase / long-chain 3-hydroxyacyl-CoA dehydrogenase: HADHA (138717231).
3. 3-Hydroxypropionyl-CoA => 3-Hydroxypropanoate. 3-Hydroxypropanoate + CoA <=> 3-Hydroxypropionyl-CoA + H2O (R03158, EC 3.1.2.4). Catalysed by 3-hydroxyisobutyryl-CoA hydrolase: HIBCH (138722508).
4. 3-Hydroxypropanoate <=> 3-Oxopropanoate. Reaction R01608.
5. 3-Oxopropanoate => Acetyl-CoA. 3-Oxopropanoate + CoA + NAD+ <=> Acetyl-CoA + CO2 + NADH + H+ (R00705, EC 1.2.1.18, 1.2.1.27). Catalysed by malonate-semialdehyde dehydrogenase (acetylating) / methylmalonate-semialdehyde dehydrogenase: ALDH6A1 (138721425). Alternatively: 3-Oxopropanoate + CoA + NADP+ <=> Acetyl-CoA + CO2 + NADPH + H+ (R00706, EC 1.2.1.18). Catalysed by malonate-semialdehyde dehydrogenase (acetylating) / methylmalonate-semialdehyde dehydrogenase: ALDH6A1.

[Reaction sequence 2 (genes listed for only part of it)]
1. Propanoyl-CoA => (S)-Methylmalonyl-CoA. ATP + Propanoyl-CoA + HCO3- <=> ADP + Orthophosphate + (S)-Methylmalonyl-CoA (R01859, EC 6.4.1.3). Catalysed by propionyl-CoA carboxylase alpha subunit: PCCA (138732360); propionyl-CoA carboxylase beta subunit: PCCB (138724723).
2. (S)-Methylmalonyl-CoA <=> (R)-Methylmalonyl-CoA. Reaction R02765.
3. (R)-Methylmalonyl-CoA <=> Succinyl-CoA (R00833, EC 5.4.99.2). Catalysed by methylmalonyl-CoA mutase: MMUT (138717300).

[Further reactions]
Propanoyl-CoA <=> Propionyladenylate. Propionyladenylate + CoA <=> AMP + Propanoyl-CoA (R00926, EC 6.2.1.1, 6.2.1.17). Catalysed by acetyl-CoA synthetase: ACSS1 (138717393), 138721429, ACSS2 (138728405); propionyl-CoA synthetase: ACSS3 (138721293).
Propionyladenylate <=> Propanoate. ATP + Propanoate <=> Diphosphate + Propionyladenylate (R01354, EC 6.2.1.1, 6.2.1.17). Catalysed by acetyl-CoA synthetase: ACSS1, 138721429, ACSS2; propionyl-CoA synthetase: ACSS3.
Thiamin diphosphate + 2-Oxobutanoate => 2-(alpha-Hydroxypropyl)thiamine diphosphate. 2-Oxobutanoate + Thiamin diphosphate <=> 2-(alpha-Hydroxypropyl)thiamine diphosphate + CO2 (R10996, EC 1.2.4.4). Catalysed by 2-oxoisovalerate dehydrogenase E1 component subunit alpha: BCKDHA (138735299).
2-(alpha-Hydroxypropyl)thiamine diphosphate + Enzyme N6-(lipoyl)lysine <=> Enzyme N6-(S-propyldihydrolipoyl)lysine + Thiamin diphosphate (R10997, EC 1.2.4.4). Catalysed by 2-oxoisovalerate dehydrogenase E1 component subunit alpha: BCKDHA.
Enzyme N6-(S-propyldihydrolipoyl)lysine => Enzyme N6-(dihydrolipoyl)lysine + Propanoyl-CoA. Propanoyl-CoA + Enzyme N6-(dihydrolipoyl)lysine <=> CoA + Enzyme N6-(S-propyldihydrolipoyl)lysine (R10998, EC 2.3.1.168). Catalysed by 2-oxoisovalerate dehydrogenase E2 component (dihydrolipoyl transacylase): DBT (138723268).
Enzyme N6-(dihydrolipoyl)lysine => Enzyme N6-(lipoyl)lysine. Enzyme N6-(dihydrolipoyl)lysine + NAD+ <=> Enzyme N6-(lipoyl)lysine + NADH + H+ (R07618, EC 1.8.1.4). Catalysed by dihydrolipoyl dehydrogenase: DLD (138735050).
Acetyl-CoA => Malonyl-CoA. ATP + Acetyl-CoA + HCO3- <=> ADP + Orthophosphate + Malonyl-CoA (R00742, EC 6.4.1.2). Catalysed by acetyl-CoA carboxylase / biotin carboxylase 2: ACACB (138728129).
Malonyl-CoA => Acetyl-CoA. Malonyl-CoA <=> Acetyl-CoA + CO2 (R00233, EC 4.1.1.9). Catalysed by malonyl-CoA decarboxylase: MLYCD (138726599).
(S)-Methylmalonyl-CoA => Propanoyl-CoA. (S)-Methylmalonyl-CoA <=> Propanoyl-CoA + CO2 (R00923, EC 4.1.1.-). Catalysed by ethylmalonyl-CoA/methylmalonyl-CoA decarboxylase: ECHDC1 (138717887).
(S)-Methylmalonate semialdehyde => Propanoyl-CoA. (S)-Methylmalonate semialdehyde + CoA + NAD+ <=> Propanoyl-CoA + CO2 + NADH + H+ (R00935, EC 1.2.1.27). Catalysed by malonate-semialdehyde dehydrogenase (acetylating) / methylmalonate-semialdehyde dehydrogenase: ALDH6A1.
Succinate <=> Succinyl-CoA. GTP + Succinate + CoA <=> GDP + Orthophosphate + Succinyl-CoA (R00432, EC 6.2.1.4). Catalysed by succinyl-CoA synthetase alpha subunit: SUCLG1 (138720360); succinyl-CoA synthetase beta subunit: SUCLG2 (138725384), SUCLA2 (138733973).

The pathway described above: Propanoate metabolism - Phaenicophaeus curvirostris (chestnut-breasted malkoha)
KEGG pathway pcur00640
Class: Metabolism > Carbohydrate metabolism
